Alanine and Aspartate Metabolism in Methyloversatilis thermotolerans 3t
Subsystem of EMBL GEMs Methyloversatilis thermotolerans 3t, a genome-scale metabolic model of Methyloversatilis thermotolerans 3t. It holds 10 reactions and 11 genes.
The model file names no subsystems; reactions are grouped by the subsystem or pathway that their identifiers have in BiGG, VMH, KEGG or MetaCyc, so a group may be only a fragment of its pathway.

1. Alanine racemase, EC 5.1.1.1
   L-Alanine <-> D-Alanine  (cytosol)
   Genes: WP_018410579.1

2. D-Amino acid dehydrogenase, EC 1.4.99.1
   D-Alanine + Flavin adenine dinucleotide oxidized + H2O -> Flavin adenine dinucleotide reduced + Ammonium + Pyruvate  (cytosol)
   Genes: WP_018410862.1

3. L-alanine transaminase, EC 2.6.1.2
   2-Oxoglutarate + L-Alanine <-> L-Glutamate + Pyruvate  (cytosol)
   Genes: WP_018410990.1

4. Aspartate transaminase, EC 2.6.1.1
   2-Oxoglutarate + L-Aspartate <-> L-Glutamate + Oxaloacetate  (cytosol)
   Genes: WP_018410365.1 or WP_018411978.1 or WP_026224683.1

5. Aspartate semialdehyde dehydrogenase  irreversible, EC 1.2.1.11
   4-Phospho-L-aspartate + H+ + Nicotinamide adenine dinucleotide phosphate - reduced -> L-Aspartate 4-semialdehyde + Nicotinamide adenine dinucleotide phosphate + Phosphate  (cytosol)
   Genes: WP_018409981.1

6. L-asparaginase, EC 3.5.1.38
   L-Asparagine + H2O -> L-Aspartate + Ammonium  (periplasm)
   Genes: WP_018412712.1

7. L-asparaginase, EC 3.5.1.38
   L-Asparagine + H2O -> L-Aspartate + Ammonium  (cytosol)
   Genes: WP_018412712.1

8. Asparagine synthase (glutamine-hydrolysing), EC 6.3.5.4
   L-Aspartate + ATP + L-Glutamine + H2O -> AMP + L-Asparagine + L-Glutamate + H+ + Diphosphate  (cytosol)
   Genes: WP_018412978.1 or WP_018412992.1

9. Asparagine synthetase, EC 6.3.1.1
   L-Aspartate + ATP + Ammonium -> AMP + L-Asparagine + H+ + Diphosphate  (cytosol)
   Genes: WP_018412712.1

10. L-aspartate oxidase, EC 1.4.3.2
   L-Aspartate + H2O + O2 -> Hydrogen peroxide + Ammonium + Oxaloacetate  (cytosol)
   Genes: WP_018410313.1